# Two-component system - Yersinia kristensenii
KEGG pathway yki02020
Organism: Yersinia kristensenii (Prokaryotes > Bacteria > Enterobacteria > Yersinia)
Genes are placed on KEGG's reference pathway by orthology. The organism may not use every step.
Class: Environmental Information Processing > Signal transduction

Two-component signal transduction systems enable bacteria to sense, respond, and adapt to changes in their environment or in their intracellular state. Each two-component system consists of a sensor protein-histidine kinase (HK) and a response regulator (RR). In the prototypical two-component pathway, the sensor HK phosphorylates its own conserved His residue in response to a signal(s) in the environment. Subsequently, the phosphoryl group of HK is transferred onto a specific Asp residue on the RR. The activated RR can then effect changes in cellular physiology, often by regulating gene expression. Two-component pathways thus often enable cells to sense and respond to stimuli by inducing changes in transcription.

## Interactions and regulation (reference wiring, genes placed by orthology)
Orthophosphate is linked to phoR (relation type not given).
phoR activates phoB by phosphorylation.
phoB induces expression of phoA.
Nitrate/Nitrite is linked to narX (relation type not given).
Magnesium cation is linked to phoQ (relation type not given).
phoQ activates phoP by phosphorylation.
Polymyxin B is linked to phoQ (relation type not given).
Potassium cation is linked to envZ (relation type not given).
envZ activates ompR by phosphorylation.
ompR induces expression of HRD70_11875 [ompC] and ompF.
D-Glucose 6-phosphate is linked to HRD70_03810 [uhpC] (relation type not given).
HRD70_03810 [uhpC] activates uhpB.
uhpB activates uhpA by phosphorylation.
L-Fucose is linked to HRD70_18305 [fusK] (relation type not given).
HRD70_18305 [fusK] activates HRD70_18300 [fusR] by phosphorylation.
rstB activates rstA by phosphorylation.
cpxA activates cpxR by phosphorylation.
cpxR induces expression of degP and mzrA.
mzrA activates envZ.
creC activates creB by phosphorylation.
D-Glucose is linked to the complex of rcsC + rcsF (relation type not given).
The complex of rcsC + rcsF activates rcsD by phosphorylation.
rcsD activates rcsB by phosphorylation.
csrA induces expression of barA.
barA activates uvrY by phosphorylation.
Fe3+ is linked to pmrB (relation type not given).
pmrB activates pmrA by phosphorylation.
pmrA induces expression of arnB.
Copper is linked to HRD70_06550 [cusS]/HRD70_06635 [cusS] (relation type not given).
HRD70_06550 [cusS]/HRD70_06635 [cusS] activates HRD70_06555 [cusR]/HRD70_06630 [cusR] by phosphorylation.
HRD70_06555 [cusR]/HRD70_06630 [cusR] induces expression of HRD70_06625 [cusC], cusF/HRD70_01350 [cusF], HRD70_06615 [cusB]/HRD70_01360 [cusB] and HRD70_06610 [cusA]/HRD70_01365 [cusA].
baeS activates baeR by phosphorylation.
baeR induces expression of mdtD and acrD.
baeR represses expression of HRD70_10290 [mdtA], HRD70_10285 [mdtB] and mdtC.
HRD70_14440 [evgS]/HRD70_18340 [evgS]/HRD70_03900 [evgS] activates evgA by phosphorylation.
HRD70_18335 [fimZ] induces expression of HRD70_14260 [ampC].
Potassium cation activates kdbD.
kdbD activates kdpE by phosphorylation.
kdpE induces expression of kdpA, kdpB, kdpC and HRD70_19780 [kdpF].
Ubiquinone/Menaquinone/2-Demethylmenaquinone inhibits arcB.
arcB activates arcA by phosphorylation.
glnD activates glnB.
glnB activates glnL.
glnL activates glnG by phosphorylation.
glnG induces expression of glnA.
Acetoacetate is linked to atoS (relation type not given).
atoS activates atoC by phosphorylation.
atoC induces expression of atoD, HRD70_02605 [atoA], HRD70_02610 [atoE] and HRD70_02615 [ACAT].
Nitrogen is linked to glnL (relation type not given).
HRD70_09955 [glrK] activates the complex of glrR + rpoN by phosphorylation.
The complex of cheA + HRD70_13590 [aer] group (HRD70_13590 [aer], HRD70_06975 [tsr], HRD70_17990 [tsr], HRD70_00255 [tsr], HRD70_04070 [tar], HRD70_18080 [trg], HRD70_17985 [tap], HRD70_11915 [mcp], HRD70_19190 [mcp], HRD70_19830 [mcp], HRD70_19845 [mcp], HRD70_04330 [mcp]) + cheW activates cheY, HRD70_17975 [cheB] and HRD70_18425 [cheV] by phosphorylation.
HRD70_17975 [cheB] inhibits HRD70_13590 [aer] group by demethylation.
cheR activates HRD70_13590 [aer] group by methylation.
Citrate is linked to dpiB (relation type not given).
dpiB activates dpiA by phosphorylation.
dpiA induces expression of citC, citD, HRD70_18275 [citE], citF, citX, citG and HRD70_18255 [citT].
Fumarate is linked to dcuS (relation type not given).
dcuS activates dcuR by phosphorylation.
dcuR induces expression of HRD70_09220 [dcuB].
Tetrathionate is linked to HRD70_13230 [ttrS] (relation type not given).
HRD70_13230 [ttrS] activates HRD70_13225 [ttrR] by phosphorylation.
HRD70_13225 [ttrR] induces expression of ttrA, ttrB and ttrC.
HRD70_05975 [ssrA] activates HRD70_05970 [ssrB] by phosphorylation.
HRD70_05970 [ssrB] induces expression of HRD70_05975 [ssrA] and HRD70_05970 [ssrB].
flgM inhibits HRD70_17745 [fliA].

## Genes
phoR (HRD70_21450): phosphate regulon sensor histidine kinase PhoR [K07636; EC 2.7.13.3]
phoB (HRD70_21455): phosphate response regulator transcription factor PhoB [K07657]
phoA (HRD70_15315): alkaline phosphatase [K01077; EC 3.1.3.1]
pstS (HRD70_04405): phosphate ABC transporter substrate-binding protein PstS [K02040]
phoQ (HRD70_13510): two-component system sensor histidine kinase PhoQ [K07637; EC 2.7.13.3]
phoP (HRD70_13515): two-component system response regulator PhoP [K07660]
envZ (HRD70_03390): two-component system sensor histidine kinase EnvZ [K07638; EC 2.7.13.3]
ompR (HRD70_03395): two-component system response regulator OmpR [K07659]
HRD70_11875: porin OmpC [K09475]
ompF (HRD70_12685): porin OmpF [K09476]
cpxA (HRD70_04945): envelope stress sensor histidine kinase CpxA [K07640; EC 2.7.13.3]
cpxR (HRD70_04950): envelope stress response regulator transcription factor CpxR [K07662]
mzrA (HRD70_01830): EnvZ/OmpR regulon moderator MzrA [K25864]
rstB (HRD70_15240): two-component system sensor histidine kinase RstB [K07639; EC 2.7.13.3]
rstA (HRD70_15245): two-component system response regulator RstA [K07661]
degP (HRD70_08610): serine endoprotease DegP [K04771; EC 3.4.21.107]
creC (HRD70_00515): two-component system sensor histidine kinase CreC [K07641; EC 2.7.13.3]
creB (HRD70_00520): two-component system response regulator CreB [K07663]
baeS (HRD70_10270): two-component system sensor histidine kinase BaeS [K07642; EC 2.7.13.3]
baeR (HRD70_10265): two-component system response regulator BaeR [K07664]
HRD70_10290: MdtA/MuxA family multidrug efflux RND transporter periplasmic adaptor subunit [K07799]
HRD70_10285: MdtB/MuxB family multidrug efflux RND transporter permease subunit [K07788]
mdtC (HRD70_10280): multidrug efflux RND transporter permease subunit MdtC [K07789]
mdtD (HRD70_10275): multidrug transporter subunit MdtD [K18326]
acrD (HRD70_10645): multidrug efflux RND transporter permease AcrD [K18324]
pmrB (HRD70_07045): two-component system sensor histidine kinase PmrB [K07643; EC 2.7.13.3]
pmrA (HRD70_07050): two-component system response regulator PmrA [K07771]
arnB (HRD70_14670): UDP-4-amino-4-deoxy-L-arabinose aminotransferase [K07806; EC 2.6.1.87]
HRD70_06550: heavy metal sensor histidine kinase [K07644; EC 2.7.13.3]
HRD70_06635: Cu(+)/Ag(+) sensor histidine kinase [K07644; EC 2.7.13.3]
HRD70_06555: heavy metal response regulator transcription factor [K07665]
HRD70_06630: response regulator transcription factor CusR [K07665]
HRD70_06625: efflux transporter outer membrane subunit [K07796]
cusF (HRD70_06620): cation efflux system protein CusF [K07810]
HRD70_01350: copper-binding protein [K07810]
HRD70_06615: efflux RND transporter periplasmic adaptor subunit [K07798]
HRD70_01360: efflux RND transporter periplasmic adaptor subunit [K07798]
HRD70_06610: CusA/CzcA family heavy metal efflux RND transporter [K07787]
HRD70_01365: efflux RND transporter permease subunit [K07787]
flhD (HRD70_18055): flagellar transcriptional regulator FlhD [K02403]
flhC (HRD70_18050): flagellar transcriptional regulator FlhC [K02402]
HRD70_17750: FliC/FljB family flagellin [K02406]
HRD70_17745: RNA polymerase sigma factor FliA [K02405]
motA (HRD70_18045): flagellar motor stator protein MotA [K02556]
kdbD (HRD70_19800): two-component system sensor histidine kinase KdbD [K07646; EC 2.7.13.3]
kdpE (HRD70_19805): two-component system response regulator KdpE [K07667]
kdpA (HRD70_19785): potassium-transporting ATPase subunit KdpA [K01546]
kdpB (HRD70_19790): potassium-transporting ATPase subunit KdpB [K01547; EC 7.2.2.6]
kdpC (HRD70_19795): potassium-transporting ATPase subunit KdpC [K01548]
HRD70_19780: K(+)-transporting ATPase subunit F [K01545]
HRD70_12185: NapC/NirT family cytochrome c [K03532]
arcB (HRD70_01965): aerobic respiration two-component sensor histidine kinase ArcB [K07648; EC 2.7.13.3]
arcA (HRD70_07920): two-component system response regulator ArcA [K07773]
dnaA (HRD70_04280): chromosomal replication initiator protein DnaA [K02313]
HRD70_08415: TonB-dependent siderophore receptor [K19611]
dpiB (HRD70_18290): sensor histidine kinase DpiB [K07700; EC 2.7.13.3]
dpiA (HRD70_18295): two-component response regulator DpiA [K07702]
citC (HRD70_18285): [citrate (pro-3S)-lyase] ligase [K01910; EC 6.2.1.22]
citD (HRD70_18280): citrate lyase acyl carrier protein [K01646]
HRD70_18275: HpcH/HpaI aldolase/citrate lyase family protein [K01644; EC 4.1.3.34]
citF (HRD70_18270): citrate lyase subunit alpha [K01643; EC 2.8.3.10]
citX (HRD70_18265): citrate lyase holo-[acyl-carrier protein] synthase [K05964; EC 2.7.7.61]
citG (HRD70_18260): triphosphoribosyl-dephospho-CoA synthase CitG [K05966; EC 2.4.2.52]
HRD70_18255: anion permease [K09477]
dcuS (HRD70_17270): two-component system sensor histidine kinase DcuS [K07701; EC 2.7.13.3]
dcuR (HRD70_17275): two-component system response regulator DcuR [K07703]
HRD70_09220: anaerobic C4-dicarboxylate transporter [K07792]
HRD70_18935: NAD-dependent malic enzyme [K00027; EC 1.1.1.38]
HRD70_17280: 2-hydroxycarboxylate transporter family protein [K11616]
narX (HRD70_17115): nitrate/nitrite two-component system sensor histidine kinase NarX [K07673; EC 2.7.13.3]
HRD70_10655: response regulator [K07685]
frdA (HRD70_06750): fumarate reductase (quinol) flavoprotein subunit [K00244; EC 1.3.5.1]
HRD70_06745: succinate dehydrogenase/fumarate reductase iron-sulfur subunit [K00245; EC 1.3.5.1]
frdC (HRD70_06740): fumarate reductase subunit FrdC [K00246]
frdD (HRD70_06735): fumarate reductase subunit FrdD [K00247]
HRD70_03810: MFS transporter [K07783]
uhpB (HRD70_03815): signal transduction histidine-protein kinase/phosphatase UhpB [K07675; EC 2.7.13.3]
uhpA (HRD70_03820): transcriptional regulator UhpA [K07686]
HRD70_18305: MASE1 domain-containing protein [K20263; EC 2.7.13.3]
HRD70_18300: response regulator transcription factor [K20264]
rcsF (HRD70_22000): Rcs stress response system protein RcsF [K06080]
rcsC (HRD70_11840): two-component system sensor histidine kinase RcsC [K07677; EC 2.7.13.3]
rcsD (HRD70_11850): phosphotransferase RcsD [K07676; EC 2.7.13.3]
rcsB (HRD70_11845): transcriptional regulator RcsB [K07687]
barA (HRD70_08615): two-component sensor histidine kinase BarA [K07678; EC 2.7.13.3]
uvrY (HRD70_17585): UvrY/SirA/GacA family response regulator transcription factor [K07689]
csrA (HRD70_09135): carbon storage regulator CsrA [K03563]
HRD70_14440: transporter substrate-binding domain-containing protein [K07679; EC 2.7.13.3]
HRD70_18340: transporter substrate-binding domain-containing protein [K07679; EC 2.7.13.3]
HRD70_03900: transporter substrate-binding domain-containing protein [K07679; EC 2.7.13.3]
evgA (HRD70_14435): acid-sensing system DNA-binding response regulator EvgA [K07690]
HRD70_18335: response regulator transcription factor [K07688]
HRD70_14260: beta-lactamase [K01467; EC 3.5.2.6]
HRD70_14355: spore coat U domain-containing protein [K27078]
HRD70_14350: spore coat protein U domain-containing protein [K27078]
HRD70_14330: spore coat protein U domain-containing protein [K27078]
HRD70_14345: spore coat U domain-containing protein [K27078]
HRD70_14340: molecular chaperone [K07346]
HRD70_05355: molecular chaperone [K07346]
HRD70_14335: fimbrial biogenesis outer membrane usher protein [K07347]
HRD70_14425: fimbrial biogenesis outer membrane usher protein [K07347]
HRD70_18355: fimbrial biogenesis outer membrane usher protein [K07347]
HRD70_05350: fimbria/pilus outer membrane usher protein [K07347]
HRD70_01390: tight adherance operon protein [K02279]
HRD70_01395: type II and III secretion system protein family protein [K02280]
HRD70_01405: pilus assembly protein CpaE [K02282]
HRD70_01410: CpaF family protein [K02283; EC 7.4.2.8]
HRD70_01415: type II secretion system F family protein [K12510]
HRD70_01420: type II secretion system F family protein [K12511]
glnD (HRD70_00005): bifunctional uridylyltransferase/uridylyl-removing protein GlnD [K00990; EC 2.7.7.59]
glnB (HRD70_09975): nitrogen regulatory protein P-II [K04751]
glnL (HRD70_04620): nitrogen regulation protein NR(II) [K07708; EC 2.7.13.3]
glnG (HRD70_04615): nitrogen regulation protein NR(I) [K07712]
glnA (HRD70_04625): glutamate--ammonia ligase [K01915; EC 6.3.1.2]
atoS (HRD70_02590): two-component system sensor histidine kinase AtoS [K07710; EC 2.7.13.3]
atoC (HRD70_02595): acetoacetate metabolism transcriptional regulator AtoC [K07714]
atoD (HRD70_02600): acetate CoA-transferase subunit alpha [K01034; EC 2.8.3.8, 2.8.3.9]
HRD70_02605: CoA transferase subunit B [K01035; EC 2.8.3.8, 2.8.3.9]
HRD70_02610: TIGR00366 family protein [K02106]
HRD70_02615: acetyl-CoA C-acetyltransferase [K00626; EC 2.3.1.9]
HRD70_03700: dicarboxylate/amino acid:cation symporter [K11103]
rpoN (HRD70_02095): RNA polymerase factor sigma-54 [K03092]
HRD70_09955: HAMP domain-containing histidine kinase [K07711; EC 2.7.13.3]
glrR (HRD70_09965): two-component system response regulator GlrR [K07715]
hybO (HRD70_01240): hydrogenase 2 small subunit [K06282; EC 1.12.99.6]
hybC (HRD70_01225): hydrogenase 2 large subunit [K06281; EC 1.12.99.6]
cheR (HRD70_17980): protein-glutamate O-methyltransferase CheR [K00575; EC 2.1.1.80]
HRD70_11915: HAMP domain-containing protein [K03406]
HRD70_19190: PAS domain-containing methyl-accepting chemotaxis protein [K03406]
HRD70_19830: MCP four helix bundle domain-containing protein [K03406]
HRD70_19845: Tar ligand binding domain-containing protein [K03406]
HRD70_04330: HAMP domain-containing protein [K03406]
HRD70_06975: Tar ligand binding domain-containing protein [K05874]
HRD70_17990: Tar ligand binding domain-containing protein [K05874]
HRD70_00255: Tar ligand binding domain-containing protein [K05874]
HRD70_04070: methyl-accepting chemotaxis protein [K05875]
HRD70_18080: Tar ligand binding domain-containing protein [K05876]
HRD70_17985: Tar ligand binding domain-containing protein [K05877]
HRD70_13590: PAS domain-containing protein [K03776]
cheW (HRD70_18030): chemotaxis protein CheW [K03408]
cheA (HRD70_18035): chemotaxis protein CheA [K03407; EC 2.7.13.3]
cheY (HRD70_17970): chemotaxis protein CheY [K03413]
HRD70_17975: chemotaxis response regulator protein-glutamate methylesterase [K03412; EC 3.1.1.61, 3.5.1.44]
HRD70_18425: chemotaxis protein CheV [K03415]
HRD70_13230: PhnD/SsuA/transferrin family substrate-binding protein [K13040; EC 2.7.13.3]
HRD70_13225: response regulator transcription factor [K13041]
ttrA (HRD70_13245): tetrathionate reductase subunit TtrA [K08357]
ttrB (HRD70_13235): tetrathionate reductase subunit TtrB [K08358]
ttrC (HRD70_13240): tetrathionate reductase subunit TtrC [K08359]
HRD70_05975: two component system sensor kinase [K14978]
HRD70_05970: two component system response regulator [K14979]
HRD70_19990: amino acid ABC transporter ATP-binding protein [K10004; EC 7.4.2.1]
gltK (HRD70_19985): glutamate/aspartate ABC transporter permease GltK [K10002]
HRD70_19980: amino acid ABC transporter permease [K10003]
HRD70_19975: amino acid ABC transporter substrate-binding protein [K10001]
crp (HRD70_03220): cAMP-activated global transcriptional regulator CRP [K10914]
HRD70_04725: crotonase/enoyl-CoA hydratase family protein [K13816]
glsA (HRD70_17245): glutaminase A [K01425; EC 3.5.1.2]
glsB (HRD70_00775): glutaminase B [K01425; EC 3.5.1.2]
glsA (HRD70_01715): glutaminase A [K01425; EC 3.5.1.2]
HRD70_17100: cytochrome ubiquinol oxidase subunit I [K00425; EC 7.1.1.7]
cydA (HRD70_19655): cytochrome ubiquinol oxidase subunit I [K00425; EC 7.1.1.7]
cydB (HRD70_17105): cytochrome d ubiquinol oxidase subunit II [K00426; EC 7.1.1.7]
cydB (HRD70_19650): cytochrome d ubiquinol oxidase subunit II [K00426; EC 7.1.1.7]
cydX (HRD70_19645): cytochrome bd-I oxidase subunit CydX [K00424; EC 7.1.1.7]
HRD70_15625: type I secretion system permease/ATPase [K12530]
HRD70_15620: HlyD family type I secretion periplasmic adaptor subunit [K12532]
HRD70_15615: type I secretion system permease/ATPase [K12531]
tolC (HRD70_01575): outer membrane channel protein TolC [K12340]
wecB (HRD70_05405): UDP-N-acetylglucosamine 2-epimerase (non-hydrolyzing) [K01791; EC 5.1.3.14]
wecC (HRD70_05410): UDP-N-acetyl-D-mannosamine dehydrogenase [K02472; EC 1.1.1.336]
HRD70_06150: FecR domain-containing protein [K07165]
flgM (HRD70_17925): anti-sigma-28 factor FlgM [K02398]

## Compounds on the reference map, across all species
Oxygen; Orthophosphate; L-Glutamate; D-Glucose; Manganese; Oxaloacetate; Zinc cation; Succinate; L-Aspartate; L-Glutamine; Copper; Nitrite; D-Glucose 6-phosphate; Fumarate; (S)-Malate; Citrate; Acetoacetate; CO; Potassium cation; Nitrate; Hydrogen; Nickel; Magnesium cation; Ubiquinone; Nitric oxide; L-Noradrenaline; Nitrogen; L-Adrenaline; Menaquinone; L-Fucose; Trimethylamine N-oxide; Bacitracin; Tetrathionate; (3R)-3-Hydroxydodecanoyl-[acyl-carrier protein]; 2-Demethylmenaquinone; Fe-enterobactin; Vancomycin; Lead; Polymyxin B; N-(3-(S)-Hydroxybutyryl)homoserine lactone; 3-Hydroxy-palmitic acid methyl ester; Ramoplanin A2; Colistin sulfate; Fe3+; AI-2; 3',5'-Cyclic diGMP; CAI-1; 12-Methyltetradecanoic acid; cis-11-Methyl-2-dodecenoic acid; AIP-1; CSP; AIP-2; AIP-3; AIP-4; AgrD1 peptide

## Related pathways
Oxidative phosphorylation; Peptidoglycan biosynthesis; Nitrogen metabolism; Bacterial chemotaxis; Flagellar assembly; Bacterial secretion system
